Edwardsiella ictaluri 12-TAL-295-K
==================================

Carbohydrate-active enzymes of this genome, by CAZy family (locus or protein name [GenBank protein]).
Taxonomy ID: 67780
Lineage: cellular organisms; Bacteria; Pseudomonadati; Pseudomonadota; Gammaproteobacteria; Enterobacterales; Hafniaceae; Edwardsiella
Glycoside Hydrolases (GH) in 31 proteins; GlycosylTransferases (GT) in 37 proteins; Polysaccharide Lyases (PL) in 2 proteins; Carbohydrate Esterases (CE) in 3 proteins; Carbohydrate-Binding Modules (CBM) in 7 proteins

GH2
  OT793_10535 (UidA) [XJQ37885.1]
GH3
  OT793_14180 (BglX) [XJQ38501.1]
  OT793_17620 (NagZ) [XJQ39081.1]
  OT793_11395 [XJQ38032.1]
GH4
  OT793_18050 [XJQ39155.1]
  OT793_10625 [XJQ37899.1]
GH8
  OT793_09000 (BcsZ) [XJQ40696.1]
GH13
  OT793_16555 [XJQ38897.1]
GH18+GH18
  OT793_16430 [XJQ38879.1]
GH20
  OT793_13060 [XJQ40848.1]
GH23
  OT793_06950 (MltC) [XJQ40359.1]
  OT793_03470 [XJQ39748.1]
  OT793_18165 [XJQ39175.1]
  OT793_12820 [XJQ38270.1]
  OT793_05295 (SltY) [XJQ40774.1]
  OT793_04095 (MltF) [XJQ39860.1]
GH23+CBM50+CBM50
  OT793_11610 (MltD) [XJQ38058.1]
GH73
  OT793_01670 (FlgJ) [XJQ39460.1]
GH77
  OT793_09385 (MalQ) [XJQ37684.1]
GH102
  OT793_04405 (MltA) [XJQ39916.1]
GH103
  OT793_13610 (MltB) [XJQ38402.1]
GH105
  OT793_13505 [XJQ38382.1]
GH108
  OT793_03805 [XJQ39809.1]
  OT793_15900 [XJQ38798.1]
  OT793_17805 [XJQ39111.1]
GH154
  OT793_13520 [XJQ38385.1]
GH186
  OT793_02100 [XJQ40741.1]
GHnc
  OT793_06670 [XJQ40309.1]
GT2
  OT793_01390 (ArnC) [XJQ39413.1]
  OT793_01930 [XJQ39497.1]
  OT793_02010 [XJQ39513.1]
  OT793_07950 [XJQ40515.1]
  OT793_02095 (MdoH) [XJQ39527.1]
  OT793_01940 [XJQ39499.1]
GT4
  OT793_01910 (fragment) [XJQ40738.1]
  OT793_01920 [XJQ39495.1]
  OT793_01915 (fragment) [XJQ39494.1]
  OT793_07920 (fragment) [XJQ40510.1]
  OT793_01925 (fragment) [XJQ39496.1]
  OT793_07935 [XJQ40513.1]
  OT793_07915 [XJQ40509.1]
GT5
  OT793_09360 (GlgA) [XJQ37679.1]
GT9
  OT793_07905 (RfaC) [XJQ40507.1]
  OT793_07900 (RfaF) [XJQ40506.1]
  OT793_07930 (RfaQ) [XJQ40512.1]
GT19
  OT793_04250 (LpxB) [XJQ39885.1]
GT25
  OT793_14670 [XJQ38590.1]
  OT793_14690 (fragment) [XJQ38592.1]
GT26
  OT793_07745 (RffM) [XJQ40476.1]
GT28
  OT793_04780 (MurG) [XJQ39981.1]
GT30
  OT793_07945 (WaaA) [XJQ40514.1]
GT35
  OT793_09390 (MalP) [XJQ37685.1]
  OT793_09355 (GlgP) [XJQ40814.1]
GT51
  OT793_05350 (MtgA) [XJQ40077.1]
  OT793_04505 (MrcB) [XJQ39932.1]
  OT793_09575 (MrcA) [XJQ37718.1]
GT52
  OT793_01880 [XJQ39489.1]
GT56
  OT793_07755 [XJQ40478.1]
GT82
  OT793_01850 (fragment) [XJQ39484.1]
GT83
  OT793_01375 (ArnT) [XJQ39410.1]
GT119
  OT793_12870 (MrdB) [XJQ38280.1]
  OT793_04785 (FtsW) [XJQ40769.1]
GT120
  OT793_07750 (WzyE) [XJQ40477.1]
GT121
  OT793_07910 [XJQ40508.1]
GT134
  OT793_01935 (WzY) [XJQ39498.1]
PL8
  OT793_11160 [XJQ37989.1]
  OT793_11165 [XJQ37990.1]
CE9
  OT793_13030 (NagA) [XJQ38303.1]
  OT793_13500 (NagA) [XJQ38381.1]
CE11
  OT793_04750 (LpxC) [XJQ39975.1]
CBM34+GH13
  OT793_03175 (MalZ) [XJQ39701.1]
CBM48+GH13
  OT793_09375 (GlgB) [XJQ37682.1]
  OT793_09370 (GlgX) [XJQ37681.1]
CBM50
  OT793_11365 (NlpD) [XJQ40834.1]
  OT793_00610 (MepM) [XJQ39286.1]
CBM50+CBM50
  OT793_06285 (AmiB) [XJQ40781.1]